A KEGG organism pathway
Organism: Trichormus variabilis (Prokaryotes > Bacteria > Cyanobacteriota > Trichormus)
The steps and any description are KEGG's general ones. This genome's genes are matched to them by orthology.

## Reaction sequence 1
1) L-Glutamate => L-Glutamyl 5-phosphate. ATP + L-Glutamate <=> ADP + L-Glutamyl 5-phosphate (R00239, EC 2.7.2.11). Catalysed by glutamate 5-kinase: Ava_3807.
2) L-Glutamyl 5-phosphate => L-Glutamate 5-semialdehyde. L-Glutamate 5-semialdehyde + Orthophosphate + NADP+ <=> L-Glutamyl 5-phosphate + NADPH + H+ (R03313, EC 1.2.1.41). Catalysed by glutamate-5-semialdehyde dehydrogenase: Ava_0057, Ava_1702.
3) L-Glutamate 5-semialdehyde <=> (S)-1-Pyrroline-5-carboxylate. L-Glutamate 5-semialdehyde <=> (S)-1-Pyrroline-5-carboxylate + H2O (R03314). Non-enzymatic.
4) (S)-1-Pyrroline-5-carboxylate <=> L-Proline. L-Proline + NADP+ <=> (S)-1-Pyrroline-5-carboxylate + NADPH + H+ (R01251, EC 1.5.1.2). Catalysed by pyrroline-5-carboxylate reductase: Ava_1616, Ava_2901.

## Reaction sequence 2
1) L-Proline => (S)-1-Pyrroline-5-carboxylate. L-Proline + Quinone <=> (S)-1-Pyrroline-5-carboxylate + Hydroquinone (R01253, EC 1.5.5.2). Catalysed by RHH-type transcriptional regulator, proline utilization regulon repressor / proline dehydrogenase / delta 1-pyrroline-5-carboxylate dehydrogenase: Ava_2942.
2) (S)-1-Pyrroline-5-carboxylate <=> L-Glutamate 5-semialdehyde. L-Glutamate 5-semialdehyde <=> (S)-1-Pyrroline-5-carboxylate + H2O (R03314). Non-enzymatic.
3) L-Glutamate 5-semialdehyde => L-Glutamate. L-Glutamate 5-semialdehyde + NADP+ + H2O <=> L-Glutamate + NADPH + H+ (R13148, EC 1.2.1.88). Catalysed by RHH-type transcriptional regulator, proline utilization regulon repressor / proline dehydrogenase / delta 1-pyrroline-5-carboxylate dehydrogenase: Ava_2942.

## Reaction sequence 3
1) L-Ornithine <=> L-Glutamate 5-semialdehyde. L-Ornithine + 2-Oxoglutarate <=> L-Glutamate 5-semialdehyde + L-Glutamate (R00667, EC 2.6.1.13). Catalysed by ornithine--oxo-acid transaminase: Ava_B0165.
2) L-Glutamate 5-semialdehyde <=> (S)-1-Pyrroline-5-carboxylate. L-Glutamate 5-semialdehyde <=> (S)-1-Pyrroline-5-carboxylate + H2O (R03314). Non-enzymatic.
3) (S)-1-Pyrroline-5-carboxylate <=> L-Proline. L-Proline + NAD+ <=> (S)-1-Pyrroline-5-carboxylate + NADH + H+ (R01248, EC 1.5.1.2). Catalysed by pyrroline-5-carboxylate reductase: Ava_1616, Ava_2901. Alternatively: Reaction R01251 (Ava_1616, Ava_2901), as in step 4 of reaction sequence 1.
4) L-Proline => (S)-1-Pyrroline-5-carboxylate. Reaction R01253 (Ava_2942), as in step 1 of reaction sequence 2.

## Reaction sequence 4 (genes listed for only part of it)
1) L-Arginine => Agmatine. L-Arginine <=> Agmatine + CO2 (R00566, EC 4.1.1.19). Catalysed by arginine decarboxylase: Ava_3423; arginine decarboxylase: Ava_C0136.
2) Agmatine => Putrescine. Agmatine + H2O <=> Putrescine + Urea (R01157, EC 3.5.3.11). Catalysed by agmatinase: Ava_0127.
3) New starting compound: S-Adenosyl-L-methionine => S-Adenosylmethioninamine. Reaction R00178. No gene is listed for this step.
4) S-Adenosylmethioninamine + Putrescine => Spermidine. Reaction R01920. No gene is listed for this step.

## Further reactions
  N4-Acetylaminobutanal => 4-Acetamidobutanoate. N4-Acetylaminobutanal + NAD+ + H2O <=> 4-Acetamidobutanoate + NADH + H+ (R05050, EC 1.2.1.3). Catalysed by aldehyde dehydrogenase (NAD+): Ava_3615.
  L-Arginine => L-Ornithine. L-Arginine + 2 H2O <=> L-Ornithine + CO2 + 2 Ammonia (R13308, EC 3.5.3.27). Catalysed by arginine dihydrolase / ornithine cyclodeaminase: Ava_2273.
  4-Guanidinobutanamide => 4-Guanidinobutanoate. 4-Guanidinobutanamide + H2O <=> 4-Guanidinobutanoate + Ammonia (R03180, EC 3.5.1.4). Catalysed by amidase: Ava_4525.
  4-Aminobutyraldehyde => 4-Aminobutanoate. 4-Aminobutyraldehyde + NADP+ + H2O <=> 4-Aminobutanoate + NADPH + H+ (R01986, EC 1.2.1.3). Catalysed by aldehyde dehydrogenase (NAD+): Ava_3615.
  4-Aminobutyraldehyde => 4-Aminobutanoate. 4-Aminobutyraldehyde + NAD+ + H2O <=> 4-Aminobutanoate + NADH + H+ (R02549, EC 1.2.1.3). Catalysed by aldehyde dehydrogenase (NAD+): Ava_3615.
  Creatinine <=> Creatine. Creatinine + H2O <=> Creatine (R01884, EC 3.5.2.10). Catalysed by creatinine amidohydrolase: Ava_4012, Ava_1235.
  Creatinine => N-Methylhydantoin. Creatinine + H2O <=> N-Methylhydantoin + Ammonia (R02922, EC 3.5.4.21). Catalysed by cytosine/creatinine deaminase: Ava_4937.
  N-Methylhydantoin <=> N-Carbamoylsarcosine. ATP + N-Methylhydantoin + 2 H2O <=> ADP + Orthophosphate + N-Carbamoylsarcosine (R03187, EC 3.5.2.14). Catalysed by N-methylhydantoinase B: Ava_2245.
  L-Glutamate 5-semialdehyde => L-Glutamate. L-Glutamate 5-semialdehyde + NAD+ + H2O <=> L-Glutamate + NADH + H+ (R00245, EC 1.2.1.88). Catalysed by RHH-type transcriptional regulator, proline utilization regulon repressor / proline dehydrogenase / delta 1-pyrroline-5-carboxylate dehydrogenase: Ava_2942.
  (S)-1-Pyrroline-5-carboxylate => L-Glutamate. (S)-1-Pyrroline-5-carboxylate + NAD+ + 2 H2O <=> L-Glutamate + NADH + H+ (R00707, EC 1.2.1.88). Catalysed by RHH-type transcriptional regulator, proline utilization regulon repressor / proline dehydrogenase / delta 1-pyrroline-5-carboxylate dehydrogenase: Ava_2942.
  L-1-Pyrroline-3-hydroxy-5-carboxylate => Hydroxyproline. Hydroxyproline + NAD+ <=> L-1-Pyrroline-3-hydroxy-5-carboxylate + NADH + H+ (R03291, EC 1.5.1.2). Catalysed by pyrroline-5-carboxylate reductase: Ava_1616, Ava_2901.
  L-1-Pyrroline-3-hydroxy-5-carboxylate => Hydroxyproline. Hydroxyproline + NADP+ <=> L-1-Pyrroline-3-hydroxy-5-carboxylate + NADPH + H+ (R03293, EC 1.5.1.2). Catalysed by pyrroline-5-carboxylate reductase: Ava_1616, Ava_2901.
  L-4-Hydroxyglutamate semialdehyde => L-erythro-4-Hydroxyglutamate. L-erythro-4-Hydroxyglutamate + NADH + H+ <=> L-4-Hydroxyglutamate semialdehyde + NAD+ + H2O (R05051, EC 1.2.1.88). Catalysed by RHH-type transcriptional regulator, proline utilization regulon repressor / proline dehydrogenase / delta 1-pyrroline-5-carboxylate dehydrogenase: Ava_2942.
  L-erythro-4-Hydroxyglutamate => (4R)-4-Hydroxy-2-oxoglutarate. L-erythro-4-Hydroxyglutamate + 2-Oxoglutarate <=> (4R)-4-Hydroxy-2-oxoglutarate + L-Glutamate (R05052, EC 2.6.1.1). Catalysed by aspartate aminotransferase: Ava_2127.
  L-1-Pyrroline-3-hydroxy-5-carboxylate => L-erythro-4-Hydroxyglutamate. L-1-Pyrroline-3-hydroxy-5-carboxylate + NAD+ + 2 H2O <=> L-erythro-4-Hydroxyglutamate + NADH + H+ (R04444, EC 1.2.1.88). Catalysed by RHH-type transcriptional regulator, proline utilization regulon repressor / proline dehydrogenase / delta 1-pyrroline-5-carboxylate dehydrogenase: Ava_2942.
  L-1-Pyrroline-3-hydroxy-5-carboxylate => L-erythro-4-Hydroxyglutamate. L-1-Pyrroline-3-hydroxy-5-carboxylate + NADP+ + 2 H2O <=> L-erythro-4-Hydroxyglutamate + NADPH + H+ (R04445, EC 1.2.1.88). Catalysed by RHH-type transcriptional regulator, proline utilization regulon repressor / proline dehydrogenase / delta 1-pyrroline-5-carboxylate dehydrogenase: Ava_2942.
  L-Ornithine <=> L-Proline. L-Ornithine <=> L-Proline + Ammonia (R00671, EC 4.3.1.12). Catalysed by arginine dihydrolase / ornithine cyclodeaminase: Ava_2273.
  Peptide => L-Proline. Peptide + H2O <=> L-Proline + Peptide (R00135, EC 3.4.11.5). Catalysed by proline iminopeptidase: Ava_2994.

Name of this pathway: Arginine and proline metabolism - Trichormus variabilis
KEGG pathway ava00330
Class: Metabolism > Amino acid metabolism

## Modules complete in this genome
  Proline biosynthesis, glutamate => proline (M00015)
  Proline degradation, proline => glutamate (M00970)
